UDP-N-acetyl-alpha-D-glucosamine biosynthesis in Halobacillus karajensis

Class: Nucleotide-sugar biosynthesis. Proteins placed by automatic annotation (unreviewed entries).

Sub-pathway: UDP-N-acetyl-alpha-D-glucosamine from N-acetyl-alpha-D-glucosamine 1-phosphate
Step 1 of 1: UDP-N-acetylglucosamine diphosphorylase (EC 2.7.7.23); glucosamine-1-phosphate N-acetyltransferase (EC 2.3.1.157). Genes: glmU (BN983_04135, A0A024PBI9)
  N-acetyl-alpha-D-glucosamine 1-phosphate + UTP + H(+) = UDP-N-acetyl-alpha-D-glucosamine + diphosphate [RHEA:13509]
  alpha-D-glucosamine 1-phosphate + acetyl-CoA = N-acetyl-alpha-D-glucosamine 1-phosphate + CoA + H(+) [RHEA:13725]
